# Protein biosynthesis > ribosome biogenesis > small ribosomal subunit (SSU) > SSU proteome > component RPS29

Organism: Setaria italica
Source: MapMan bin assignment (PLAZA 5.0)

Genes assigned to this bin (3):
- Seita.3G354500
- Seita.8G203800
- Seita.9G073900

Identifier: 17.1.3.1.31
Parent bin: Protein biosynthesis > ribosome biogenesis > small ribosomal subunit (SSU) > SSU proteome
